Ligand: cxcl13
Organism: Danio rerio

Receptors in cell-cell communication lists:
cxcr3.1: listed by ConnectomeDB2025; inferred from the human pair; PMID 11554781
cxcr5: listed by ConnectomeDB2025; inferred from the human pair; PMID 9463416, 9486651
gpr182: listed by ConnectomeDB2025; inferred from the human pair; PMID 33875597, 37554323